EMBL GEMs Diaphorobacter polyhydroxybutyrativorans SL 205: Purine and Pyrimidine Biosynthesis
Organism: Diaphorobacter polyhydroxybutyrativorans SL 205
25 reactions and 27 genes.
The model file names no subsystems; reactions are grouped by the subsystem or pathway that their identifiers have in BiGG, VMH, KEGG or MetaCyc, so a group may be only a fragment of its pathway.

1. Phosphoribosylaminoimidazole carboxylase (mutase rxn) (AIRC3), EC 5.4.99.18
   5-amino-1-(5-phospho-D-ribosyl)imidazole-4-carboxylate <-> 5-phosphoribosyl-5-carboxyaminoimidazole  (cytosol)
   Genes: purE

2. Aspartate carbamoyltransferase (ASPCT), EC 2.1.3.2
   L-Aspartate + Carbamoyl phosphate -> N-Carbamoyl-L-aspartate + H+ + Phosphate  (cytosol)
   Genes: BA022_RS18255

3. Dihydroorotase (DHORTS), EC 3.5.2.3
   (S)-Dihydroorotate + H2O <-> N-Carbamoyl-L-aspartate + H+  (cytosol)
   Genes: BA022_RS18260 or pyrC

4. CTP synthase (glutamine) (CTPS2), EC 6.3.4.2
   ATP + L-Glutamine + H2O + UTP -> ADP + CTP + L-Glutamate + 2 H+ + Phosphate  (cytosol)
   Genes: BA022_RS10455

5. Dihydoorotic acid dehydrogenase (quinone8) (DHORD2)
   (S)-Dihydroorotate + Ubiquinone-8 -> Orotate + Ubiquinol-8  (cytosol)
   Genes: BA022_RS06005

6. Orotate phosphoribosyltransferase (ORPT), EC 2.4.2.10
   Orotidine 5'-phosphate + Diphosphate <-> Orotate + 5-Phospho-alpha-D-ribose 1-diphosphate  (cytosol)
   Genes: pyrE

7. Glutamine phosphoribosyldiphosphate amidotransferase (GLUPRT), EC 2.4.2.14
   L-Glutamine + H2O + 5-Phospho-alpha-D-ribose 1-diphosphate -> L-Glutamate + Diphosphate + 5-Phospho-beta-D-ribosylamine  (cytosol)
   Genes: purF

8. Phosphoribosylglycinamide synthase (PRAGSr), EC 6.3.4.13
   ATP + Glycine + 5-Phospho-beta-D-ribosylamine <-> ADP + N1-(5-Phospho-D-ribosyl)glycinamide + H+ + Phosphate  (cytosol)
   Genes: purD

9. Phosphoribosylglycinamide formyltransferase (GARFT), EC 2.1.2.2
   10-Formyltetrahydrofolate + N1-(5-Phospho-D-ribosyl)glycinamide <-> N2-Formyl-N1-(5-phospho-D-ribosyl)glycinamide + H+ + 5,6,7,8-Tetrahydrofolate  (cytosol)
   Genes: purN or BA022_RS09100

10. Phosphoribosylformylglycinamidine synthase (PRFGS), EC 6.3.5.3
   ATP + N2-Formyl-N1-(5-phospho-D-ribosyl)glycinamide + L-Glutamine + H2O -> ADP + 2-(Formamido)-N1-(5-phospho-D-ribosyl)acetamidine + L-Glutamate + H+ + Phosphate  (cytosol)
   Genes: purL or BA022_RS16525

11. Phosphoribosylaminoimidazole synthase (PRAIS), EC 6.3.3.1
   ATP + 2-(Formamido)-N1-(5-phospho-D-ribosyl)acetamidine -> ADP + 5-amino-1-(5-phospho-D-ribosyl)imidazole + 2 H+ + Phosphate  (cytosol)
   Genes: purM

12. Phosphoribosylaminoimidazole carboxylase (AIRC2), EC 6.3.4.18
   5-amino-1-(5-phospho-D-ribosyl)imidazole + ATP + Bicarbonate -> 5-phosphoribosyl-5-carboxyaminoimidazole + ADP + H+ + Phosphate  (cytosol)
   Genes: BA022_RS16510

13. Phosphoribosylaminoimidazolecarboxamide formyltransferase (AICART), EC 2.1.2.3
   10-Formyltetrahydrofolate + 5-Amino-1-(5-Phospho-D-ribosyl)imidazole-4-carboxamide <-> 5-Formamido-1-(5-phospho-D-ribosyl)imidazole-4-carboxamide + 5,6,7,8-Tetrahydrofolate  (cytosol)
   Genes: purH

14. IMP cyclohydrolase (IMPC), EC 3.5.4.10
   H2O + IMP <-> 5-Formamido-1-(5-phospho-D-ribosyl)imidazole-4-carboxamide  (cytosol)
   Genes: purH

15. Dihydroorotic acid (menaquinone-8) (DHORD5)
   (S)-Dihydroorotate + Menaquinone 8 -> Menaquinol 8 + Orotate  (cytosol)
   Genes: BA022_RS06005

16. Dihydoorotic acid dehydrogenase  irreversible (DHORDi), EC 1.3.99.11
   (S)-Dihydroorotate + O2 -> Hydrogen peroxide + Orotate  (cytosol)
   Genes: BA022_RS06005

17. Orotidine-5'-phosphate decarboxylase (OMPDC), EC 4.1.1.23
   H+ + Orotidine 5'-phosphate -> CO2 + UMP  (cytosol)
   Genes: pyrF

18. Phosphoribosylaminoimidazolesuccinocarboxamide synthase (PRASCSi), EC 6.3.2.6
   5-amino-1-(5-phospho-D-ribosyl)imidazole-4-carboxylate + L-Aspartate + ATP -> (S)-2-[5-Amino-1-(5-phospho-D-ribosyl)imidazole-4-carboxamido]succinate + ADP + H+ + Phosphate  (cytosol)
   Genes: BA022_RS16545 or WP_088888444.1

19. Adenylosuccinate lyase (ADSL2r), EC 4.3.2.2
   (S)-2-[5-Amino-1-(5-phospho-D-ribosyl)imidazole-4-carboxamido]succinate <-> 5-Amino-1-(5-Phospho-D-ribosyl)imidazole-4-carboxamide + Fumarate  (cytosol)
   Genes: purB

20. Adenylsuccinate lyase (ADSL1r), EC 4.3.2.2
   N6-(1,2-Dicarboxyethyl)-AMP <-> AMP + Fumarate  (cytosol)
   Genes: purB

21. Adenylosuccinate synthase (ADSS), EC 6.3.4.4
   L-Aspartate + GTP + IMP -> N6-(1,2-Dicarboxyethyl)-AMP + GDP + 2 H+ + Phosphate  (cytosol)
   Genes: BA022_RS09530

22. GMP reductase (GMPR), EC 1.7.1.7
   GMP + 2 H+ + NADPH -> IMP + NADP+ + Ammonium  (cytosol)
   Genes: BA022_RS00350

23. IMP dehydrogenase (IMPD), EC 1.1.1.205
   H2O + IMP + NAD+ -> H+ + NADH + Xanthosine 5'-phosphate  (cytosol)
   Genes: guaB or BA022_RS02130 or BA022_RS05165

24. GMP synthase (GMPS), EC 6.3.5.2
   ATP + Ammonium + Xanthosine 5'-phosphate -> AMP + GMP + 2 H+ + Diphosphate  (cytosol)
   Genes: BA022_RS04505

25. GMP synthase (GMPS2), EC 6.3.5.2
   ATP + L-Glutamine + H2O + Xanthosine 5'-phosphate -> AMP + L-Glutamate + GMP + 2 H+ + Diphosphate  (cytosol)
   Genes: BA022_RS04505 or guaA

Genes: purB, BA022_RS09530, purH, BA022_RS16510, purE, BA022_RS18255, BA022_RS10455, BA022_RS06005, BA022_RS18260, pyrC, purN, BA022_RS09100, purF, BA022_RS00350, BA022_RS04505, guaA, guaB, BA022_RS02130, BA022_RS05165, pyrF, pyrE, purD, purM, BA022_RS16545, WP_088888444.1, purL, BA022_RS16525